Organism: Myceligenerans xiligouense. Proteins placed by automatic annotation (unreviewed entries).

Sub-pathway: D-fructose 6-phosphate from N-acetylneuraminate
Step 5 of 5: glucosamine-6-phosphate deaminase (EC 3.5.99.6). Genes: nagB (EDD34_3067, A0A3N4Z963)
  alpha-D-glucosamine 6-phosphate + H2O = beta-D-fructose 6-phosphate + NH4(+) [RHEA:12172]

Pathway: N-acetylneuraminate degradation (amino-sugar metabolism) in Myceligenerans xiligouense.
